MapMan bin: Cellular respiration > glycolysis > cytosolic glycolysis > phosphofructokinase activities > ATP-dependent phosphofructokinase
Species: Utricularia gibba
Database: MapMan bin assignment (PLAZA 5.0)
Identifier: 2.1.1.1.1
Parent bin: Cellular respiration > glycolysis > cytosolic glycolysis > phosphofructokinase activities

Genes assigned to this bin (4):
unitig_37.g12925 unitig_46.g18404 unitig_52.g17771 unitig_578.g16581
